A KEGG organism pathway
Organism: Marinomonas mediterranea (Prokaryotes > Bacteria > other Gammaproteobacteria > Marinomonas)
Derived from the reference map by orthology, which does not show that the pathway is active here.
Only part of this genome's gene assignments is listed here.

Reaction sequence 1 (genes listed for only part of it)
Step 1: L-Valine <=> 3-Methyl-2-oxobutanoic acid. L-Valine + 2-Oxoglutarate <=> 3-Methyl-2-oxobutanoic acid + L-Glutamate (R01214, EC 2.6.1.42). Catalysed by branched-chain amino acid aminotransferase: Marme_0212.
Step 2: 3-Methyl-2-oxobutanoic acid => 2-Dehydropantoate. 5,10-Methylenetetrahydrofolate + 3-Methyl-2-oxobutanoic acid + H2O <=> Tetrahydrofolate + 2-Dehydropantoate (R01226, EC 2.1.2.11). Catalysed by 3-methyl-2-oxobutanoate hydroxymethyltransferase: Marme_3609.
Step 3: 2-Dehydropantoate <=> (R)-Pantoate. Reaction R02472.
Step 4: New starting compound: L-Aspartate => beta-Alanine. L-Aspartate <=> beta-Alanine + CO2 (R00489, EC 4.1.1.11). Catalysed by aspartate 1-decarboxylase: Marme_1134; tyrosine decarboxylase / aspartate 1-decarboxylase: Marme_2120.
Step 5: (R)-Pantoate + beta-Alanine => Pantothenate. ATP + (R)-Pantoate + beta-Alanine <=> AMP + Diphosphate + Pantothenate (R02473, EC 6.3.2.1). Catalysed by pantoate--beta-alanine ligase: Marme_3610.

Further reactions
  Pantetheine 4'-phosphate <=> Dephospho-CoA. ATP + Pantetheine 4'-phosphate <=> Diphosphate + Dephospho-CoA (R03035, EC 2.7.7.3). Catalysed by pantetheine-phosphate adenylyltransferase: Marme_3697.
  3-Aminopropanal => beta-Alanine. 3-Aminopropanal + NAD+ + H2O <=> beta-Alanine + NADH + H+ (R00904, EC 1.2.1.3). Catalysed by aldehyde dehydrogenase (NAD+): Marme_0939, Marme_2465.
  Pantetheine 4'-phosphate <=> Dephospho-CoA. Dephospho-CoA + H2O <=> Pantetheine 4'-phosphate + AMP (R03036, EC 3.6.1.9). Catalysed by nucleoside triphosphate diphosphatase: Marme_1123.
  CoA + Apo-[acyl-carrier protein] => Acyl-carrier protein + Adenosine 3',5'-bisphosphate. CoA + Apo-[acyl-carrier protein] <=> Adenosine 3',5'-bisphosphate + Acyl-carrier protein (R01625, EC 2.7.8.7). Catalysed by holo-[acyl-carrier protein] synthase: Marme_1117.
  3-Ureidopropionate => beta-Alanine. 3-Ureidopropionate + H2O <=> beta-Alanine + CO2 + Ammonia (R00905, EC 3.5.1.6). Catalysed by beta-ureidopropionase / N-carbamoyl-L-amino-acid hydrolase: Marme_0366.

Name of this pathway: Pantothenate and CoA biosynthesis - Marinomonas mediterranea
KEGG pathway mme00770
Class: Metabolism > Metabolism of cofactors and vitamins

Modules complete in this genome
  Valine/isoleucine biosynthesis, pyruvate => valine / 2-oxobutanoate => isoleucine (M00019)
  Pantothenate biosynthesis, valine/L-aspartate => pantothenate (M00119)
  Coenzyme A biosynthesis, pantothenate => CoA (M00120)
